Organism: Asaia bogorensis NBRC 16594, genome GCF_001547995.1 (Alphaproteobacteria); 8 of 12 orthologous groups of one pathway present.

- AtpA, FoF1-type ATP synthase, alpha subunit (COG0056; EC 7.1.2.2): Asbog_RS00910 (WP_062163753.1, 511 aa)
- AtpD, FoF1-type ATP synthase, beta subunit (COG0055; EC 7.1.2.2): Asbog_RS00920 (WP_023979815.1, 484 aa)
- AtpG, FoF1-type ATP synthase, gamma subunit (COG0224; EC 7.1.2.2): Asbog_RS00915 (WP_062163754.1, 291 aa)
- AtpH, FoF1-type ATP synthase, delta subunit (COG0712; EC 7.1.2.2): Asbog_RS00905 (WP_231944614.1, 221 aa)
- AtpC, FoF1-type ATP synthase, epsilon subunit (COG0355; EC 7.1.2.2): Asbog_RS00925 (WP_023979816.1, 139 aa)
- AtpB, FoF1-type ATP synthase, membrane subunit a (COG0356; EC 7.1.2.2): Asbog_RS02520 (WP_062165669.1, 249 aa)
- AtpF, FoF1-type ATP synthase, membrane subunit b or b' (COG0711; EC 7.1.2.2): Asbog_RS02530 (WP_062163972.1, 200 aa), Asbog_RS02535 (WP_062163973.1, 175 aa)
- AtpZ, FoF1-type ATP synthase AtpZ/Atp1/AtpQ subunit, putative Ca2+/Mg2+ transporter (COG5336; EC 7.1.2.2): Asbog_RS02515 (WP_231944640.1, 113 aa)
Not found in this genome: AtpE (COG0636), AtpI (COG3312), Atp1 (COG5756), AtpR (COG5757)

Pathway or system: FoF1-type ATP synthase.
